A KEGG organism pathway
Organism: Haloterrigena turkmenica (Prokaryotes > Archaea > Methanobacteriota > Haloterrigena)
The steps and any description are KEGG's general ones. This genome's genes are matched to them by orthology.

Reaction sequence 1 (genes listed for only part of it):
1) Palmitoyl-CoA => trans-Hexadec-2-enoyl-CoA. Palmitoyl-CoA + FAD <=> trans-Hexadec-2-enoyl-CoA + FADH2 (R01279, EC 1.3.8.7). Catalysed by acyl-CoA dehydrogenase: Htur_0944, Htur_0010, Htur_0503, Htur_2346, Htur_2326, Htur_3800.
2) trans-Hexadec-2-enoyl-CoA <=> (S)-3-Hydroxyhexadecanoyl-CoA. Reaction R04738. No gene is listed for this step.
3) (S)-3-Hydroxyhexadecanoyl-CoA <=> 3-Oxopalmitoyl-CoA. Reaction R04737. No gene is listed for this step.
4) 3-Oxopalmitoyl-CoA <=> Tetradecanoyl-CoA + Acetyl-CoA. Tetradecanoyl-CoA + Acetyl-CoA <=> CoA + 3-Oxopalmitoyl-CoA (R03991, EC 2.3.1.16). Catalysed by acetyl-CoA acyltransferase: Htur_0389, Htur_1431.
5) Tetradecanoyl-CoA => trans-Tetradec-2-enoyl-CoA. Tetradecanoyl-CoA + FAD <=> trans-Tetradec-2-enoyl-CoA + FADH2 (R03990, EC 1.3.8.7). Catalysed by acyl-CoA dehydrogenase: Htur_0944, Htur_0010, Htur_0503, Htur_2346, Htur_2326, Htur_3800.
6) trans-Tetradec-2-enoyl-CoA <=> (S)-3-Hydroxytetradecanoyl-CoA. Reaction R04740. No gene is listed for this step.
7) (S)-3-Hydroxytetradecanoyl-CoA <=> 3-Oxotetradecanoyl-CoA. Reaction R04739. No gene is listed for this step.
8) 3-Oxotetradecanoyl-CoA <=> Lauroyl-CoA + Acetyl-CoA. Lauroyl-CoA + Acetyl-CoA <=> CoA + 3-Oxotetradecanoyl-CoA (R03858, EC 2.3.1.16). Catalysed by acetyl-CoA acyltransferase: Htur_0389, Htur_1431.
9) Lauroyl-CoA => 2-trans-Dodecenoyl-CoA. Lauroyl-CoA + FAD <=> 2-trans-Dodecenoyl-CoA + FADH2 (R03857, EC 1.3.8.7). Catalysed by acyl-CoA dehydrogenase: Htur_0944, Htur_0010, Htur_0503, Htur_2346, Htur_2326, Htur_3800.
10) 2-trans-Dodecenoyl-CoA <=> (S)-3-Hydroxydodecanoyl-CoA. Reaction R04170. No gene is listed for this step.
11) (S)-3-Hydroxydodecanoyl-CoA <=> 3-Oxododecanoyl-CoA. Reaction R04741. No gene is listed for this step.
12) 3-Oxododecanoyl-CoA <=> Decanoyl-CoA + Acetyl-CoA. Decanoyl-CoA + Acetyl-CoA <=> CoA + 3-Oxododecanoyl-CoA (R04742, EC 2.3.1.16). Catalysed by acetyl-CoA acyltransferase: Htur_0389, Htur_1431.
13) Decanoyl-CoA => trans-Dec-2-enoyl-CoA. Decanoyl-CoA + FAD <=> trans-Dec-2-enoyl-CoA + FADH2 (R04754, EC 1.3.8.7). Catalysed by acyl-CoA dehydrogenase: Htur_0944, Htur_0010, Htur_0503, Htur_2346, Htur_2326, Htur_3800.
14) trans-Dec-2-enoyl-CoA <=> (S)-Hydroxydecanoyl-CoA. Reaction R04744. No gene is listed for this step.
15) (S)-Hydroxydecanoyl-CoA <=> 3-Oxodecanoyl-CoA. Reaction R04743. No gene is listed for this step.
16) 3-Oxodecanoyl-CoA <=> Octanoyl-CoA + Acetyl-CoA. Octanoyl-CoA + Acetyl-CoA <=> CoA + 3-Oxodecanoyl-CoA (R03778, EC 2.3.1.16). Catalysed by acetyl-CoA acyltransferase: Htur_0389, Htur_1431.
17) Octanoyl-CoA => trans-Oct-2-enoyl-CoA. Octanoyl-CoA + FAD <=> trans-Oct-2-enoyl-CoA + FADH2 (R03777, EC 1.3.8.7). Catalysed by acyl-CoA dehydrogenase: Htur_0944, Htur_0010, Htur_0503, Htur_2346, Htur_2326, Htur_3800.
18) trans-Oct-2-enoyl-CoA <=> (S)-3-Hydroxyoctanoyl-CoA. Reaction R04746. No gene is listed for this step.
19) (S)-3-Hydroxyoctanoyl-CoA <=> 3-Oxooctanoyl-CoA. Reaction R04745. No gene is listed for this step.
20) 3-Oxooctanoyl-CoA <=> Hexanoyl-CoA + Acetyl-CoA. Hexanoyl-CoA + Acetyl-CoA <=> CoA + 3-Oxooctanoyl-CoA (R04747, EC 2.3.1.16). Catalysed by acetyl-CoA acyltransferase: Htur_0389, Htur_1431.
21) Hexanoyl-CoA => trans-Hex-2-enoyl-CoA. Hexanoyl-CoA + FAD <=> trans-Hex-2-enoyl-CoA + FADH2 (R04751, EC 1.3.8.7). Catalysed by acyl-CoA dehydrogenase: Htur_0944, Htur_0010, Htur_0503, Htur_2346, Htur_2326, Htur_3800.
22) trans-Hex-2-enoyl-CoA <=> (S)-Hydroxyhexanoyl-CoA. Reaction R04749. No gene is listed for this step.
23) (S)-Hydroxyhexanoyl-CoA <=> 3-Oxohexanoyl-CoA. Reaction R04748. No gene is listed for this step.
24) 3-Oxohexanoyl-CoA <=> Butanoyl-CoA + Acetyl-CoA. Acetyl-CoA + Butanoyl-CoA <=> CoA + 3-Oxohexanoyl-CoA (R01177, EC 2.3.1.16, 2.3.1.9). Catalysed by acetyl-CoA C-acetyltransferase: Htur_1711, Htur_5165, Htur_3786, Htur_1926, Htur_4421, Htur_0896, Htur_4195, Htur_3781, Htur_2242, Htur_1277, Htur_2721; acetyl-CoA acyltransferase: Htur_0389, Htur_1431.
25) Butanoyl-CoA => Crotonoyl-CoA. Butanoyl-CoA + FAD <=> FADH2 + Crotonoyl-CoA (R01175, EC 1.3.8.7). Catalysed by acyl-CoA dehydrogenase: Htur_0944, Htur_0010, Htur_0503, Htur_2346, Htur_2326, Htur_3800.
26) Crotonoyl-CoA <=> (S)-3-Hydroxybutanoyl-CoA. Reaction R03026. No gene is listed for this step.
27) (S)-3-Hydroxybutanoyl-CoA <=> Acetoacetyl-CoA. Reaction R01975. No gene is listed for this step.
28) Acetoacetyl-CoA <=> Acetyl-CoA. 2 Acetyl-CoA <=> CoA + Acetoacetyl-CoA (R00238, EC 2.3.1.16, 2.3.1.9). Catalysed by acetyl-CoA C-acetyltransferase: Htur_1711, Htur_5165, Htur_3786, Htur_1926, Htur_4421, Htur_0896, Htur_4195, Htur_3781, Htur_2242, Htur_1277, Htur_2721; acetyl-CoA acyltransferase: Htur_0389, Htur_1431.

Further reactions:
* Hexadecanoic acid <=> Palmitoyl-CoA. ATP + Hexadecanoic acid + CoA <=> AMP + Palmitoyl-CoA + Diphosphate (R01280, EC 6.2.1.3). Catalysed by long-chain-fatty-acid---CoA ligase: Htur_1609, Htur_0377, Htur_2089, Htur_2556, Htur_2340, Htur_0967.
* Glutaryl-CoA => Crotonoyl-CoA. Glutaryl-CoA + FAD <=> FADH2 + Crotonoyl-CoA + CO2 (R02487, EC 1.3.8.6). Catalysed by glutaryl-CoA dehydrogenase: Htur_0502.
* Primary alcohol <=> Aldehyde. Primary alcohol + NAD+ <=> Aldehyde + NADH + H+ (R00623, EC 1.1.1.1). Catalysed by alcohol dehydrogenase: Htur_2867, Htur_2363, Htur_0196; alcohol dehydrogenase, propanol-preferring: Htur_3740.
* Aldehyde <=> Fatty acid. Aldehyde + NAD+ + H2O <=> Fatty acid + NADH + H+ (R00631, EC 1.2.1.3). Catalysed by aldehyde dehydrogenase (NAD+): Htur_0498, Htur_4012, Htur_0525, Htur_1200, Htur_4196, Htur_4061, Htur_4733, Htur_4763, Htur_3822, Htur_0356.

This pathway is Fatty acid degradation - Haloterrigena turkmenica.
KEGG pathway htu00071
Class: Metabolism > Lipid metabolism

Modules complete in this genome:
* beta-Oxidation, acyl-CoA synthesis (M00086)
